# RNA homeostasis > mRNA degradation > mRNA decapping-dependent degradation > mRNA decapping machinery > regulatory component *(SPI)

Organism: Solanum tuberosum
Source: MapMan bin assignment (Mercator4 v7, UniTato)

Genes assigned to this bin (1):
- Soltu.DM.09G020390

Identifier: 16.1.2.1.5
Parent bin: RNA homeostasis > mRNA degradation > mRNA decapping-dependent degradation > mRNA decapping machinery
